Organism: Halalkalibacillus sediminis. Proteins placed by automatic annotation (unreviewed entries).

Sub-pathway: L-glutamate 5-semialdehyde from L-ornithine
Step 1 of 1: ornithine aminotransferase (EC 2.6.1.13). Genes: rocD (CEY16_00740, A0A2I0QVH0)
  a 2-oxocarboxylate + L-ornithine = L-glutamate 5-semialdehyde + an L-alpha-amino acid [RHEA:13877]

Sub-pathway: L-proline from L-glutamate 5-semialdehyde
Step 1 of 1: pyrroline-5-carboxylate reductase (EC 1.5.1.2). Genes: proC (CEY16_08445, A0A2I0QUH6)
  L-proline + NADP(+) = (S)-1-pyrroline-5-carboxylate + NADPH + 2 H(+) [RHEA:14109]
  L-proline + NAD(+) = (S)-1-pyrroline-5-carboxylate + NADH + 2 H(+) [RHEA:14105]

Pathway: L-proline biosynthesis (amino-acid biosynthesis) in Halalkalibacillus sediminis.
